# RNA biosynthesis > RNA polymerase II-dependent transcription > transcription co-activation > MEDIATOR complex > middle module > component MED7

Organism: Micromonas commoda
Source: MapMan bin assignment (PLAZA 5.0)

Genes assigned to this bin (1):
- MCO10G402

Identifier: 15.3.4.4.2.2
Parent bin: RNA biosynthesis > RNA polymerase II-dependent transcription > transcription co-activation > MEDIATOR complex > middle module
